MapMan bin: Protein modification > cysteine disulfide formation > endoplasmic reticulum > thiol-disulfide oxidoreductase (ERO)
Species: Acer truncatum
Database: MapMan bin assignment (PLAZA 5.0)
Identifier: 18.12.1.1
Parent bin: Protein modification > cysteine disulfide formation > endoplasmic reticulum

Genes assigned to this bin (2):
- Atru.chr10.1158
- Atru.chr2.1829
